Psychrobacter_glaciei_S2_bc02_testmultiplegenomes (TheMEMOLab/SalmonMicrobialGenomeAtlas_SMGA): Alanine, aspartate and glutamate metabolism
Organism: Psychrobacter glaciei
17 reactions and 32 genes.
The model file names no subsystems; reactions are grouped by the subsystem or pathway that their identifiers have in BiGG, VMH, KEGG or MetaCyc, so a group may be only a fragment of its pathway.

1. Carbon dioxide ammonia ligase ADP forming carbamate phosphorylating, EC 6.3.4.16, 6.3.4.16-
   2 ATP + H2O + CO2 + Ammonium → 3 H+ + 2 ADP + Phosphate + Carbamoyl phosphate  (cytosol)
   Genes: Psychrobacter_glaciei_S2_bc02__testmultiplegenomes.RAST.CDS.1210

2. L Asparagine amidohydrolase, EC 3.5.1.1, 3.5.1.38
   H2O + L-Asparagine → Ammonium + L-Aspartate  (cytosol)
   Genes: Psychrobacter_glaciei_S2_bc02__testmultiplegenomes.RAST.CDS.971 or Psychrobacter_glaciei_S2_bc02__testmultiplegenomes.RAST.CDS.972

3. L Aspartate 2 oxoglutarate aminotransferase, EC 2.6.1.1
   2-Oxoglutarate + L-Aspartate ⇌ L-Glutamate + Oxaloacetate  (cytosol)
   Genes: Psychrobacter_glaciei_S2_bc02__testmultiplegenomes.RAST.CDS.170 or Psychrobacter_glaciei_S2_bc02__testmultiplegenomes.RAST.CDS.210 or (Psychrobacter_glaciei_S2_bc02__testmultiplegenomes.RAST.CDS.695 or Psychrobacter_glaciei_S2_bc02__testmultiplegenomes.RAST.CDS.1052)

4. L Glutamate NADP plus oxidoreductase transaminating, EC 1.4.1.13
   Nicotinamide adenine dinucleotide phosphate + 2 L-Glutamate ⇌ H+ + Nicotinamide adenine dinucleotide phosphate - reduced + 2-Oxoglutarate + L-Glutamine  (cytosol)
   Genes: (Psychrobacter_glaciei_S2_bc02__testmultiplegenomes.RAST.CDS.1563 or Psychrobacter_glaciei_S2_bc02__testmultiplegenomes.RAST.CDS.218 or Psychrobacter_glaciei_S2_bc02__testmultiplegenomes.RAST.CDS.1564) and Psychrobacter_glaciei_S2_bc02__testmultiplegenomes.RAST.CDS.1562

5. L glutamate NAD plus oxidoreductase deaminating, EC 1.4.1.2, 1.4.1.3, 1.4.1.4
   H2O + Nicotinamide adenine dinucleotide + L-Glutamate ⇌ H+ + Ammonium + Nicotinamide adenine dinucleotide - reduced + 2-Oxoglutarate  (cytosol)
   Genes: Psychrobacter_glaciei_S2_bc02__testmultiplegenomes.RAST.CDS.578 or Psychrobacter_glaciei_S2_bc02__testmultiplegenomes.RAST.CDS.579

6. L Glutamate NADP plus oxidoreductase deaminating, EC 1.4.1.3, 1.4.1.4
   H2O + Nicotinamide adenine dinucleotide phosphate + L-Glutamate ⇌ H+ + Ammonium + Nicotinamide adenine dinucleotide phosphate - reduced + 2-Oxoglutarate  (cytosol)
   Genes: (Psychrobacter_glaciei_S2_bc02__testmultiplegenomes.RAST.CDS.1564 or Psychrobacter_glaciei_S2_bc02__testmultiplegenomes.RAST.CDS.218 or Psychrobacter_glaciei_S2_bc02__testmultiplegenomes.RAST.CDS.1563) or Psychrobacter_glaciei_S2_bc02__testmultiplegenomes.RAST.CDS.1562 or Psychrobacter_glaciei_S2_bc02__testmultiplegenomes.RAST.CDS.1270

7. L Alanine 2 oxoglutarate aminotransferase, EC 2.6.1.2
   2-Oxoglutarate + L-Alanine ⇌ Pyruvate + L-Glutamate  (cytosol)
   Genes: Psychrobacter_glaciei_S2_bc02__testmultiplegenomes.RAST.CDS.2985

8. L Glutamate ammonia ligase ADP forming, EC 6.3.1.2
   ATP + Ammonium + L-Glutamate → H+ + ADP + Phosphate + L-Glutamine  (cytosol)
   Genes: Psychrobacter_glaciei_S2_bc02__testmultiplegenomes.RAST.CDS.638 or (Psychrobacter_glaciei_S2_bc02__testmultiplegenomes.RAST.CDS.874 or Psychrobacter_glaciei_S2_bc02__testmultiplegenomes.RAST.CDS.875)

9. L Glutamine amidohydrolase, EC 3.5.1.2, 3.5.1.38, 6.3.5.4
   H2O + L-Glutamine → Ammonium + L-Glutamate  (cytosol)
   Genes: Psychrobacter_glaciei_S2_bc02__testmultiplegenomes.RAST.CDS.862 or Psychrobacter_glaciei_S2_bc02__testmultiplegenomes.RAST.CDS.2419 or Psychrobacter_glaciei_S2_bc02__testmultiplegenomes.RAST.CDS.861

10. S 1 pyrroline 5 carboxylate NADP plus oxidoreductase, EC 1.5.1.12
   2 H2O + Nicotinamide adenine dinucleotide phosphate + 1-Pyrroline-5-carboxylate ⇌ H+ + Nicotinamide adenine dinucleotide phosphate - reduced + L-Glutamate  (cytosol)
   Genes: Psychrobacter_glaciei_S2_bc02__testmultiplegenomes.RAST.CDS.88 or Psychrobacter_glaciei_S2_bc02__testmultiplegenomes.RAST.CDS.89

11. L glutamine D fructose 6 phosphate isomerase deaminating, EC 2.6.1.16
   L-Glutamine + D-Fructose 6-phosphate ⇌ L-Glutamate + D-Glucosamine 6-phosphate  (cytosol)
   Genes: Psychrobacter_glaciei_S2_bc02__testmultiplegenomes.RAST.CDS.1855

12. 4 aminobutanoate 2 oxoglutarate aminotransferase, EC 2.6.1.19
   2-Oxoglutarate + 4-Aminobutanoate ⇌ L-Glutamate + Succinic semialdehyde  (cytosol)
   Genes: Psychrobacter_glaciei_S2_bc02__testmultiplegenomes.RAST.CDS.883

13. Succinate semialdehyde NAD plus oxidoreductase, EC 1.2.1.16, 1.2.1.24
   H2O + Nicotinamide adenine dinucleotide + Succinic semialdehyde → 2 H+ + Nicotinamide adenine dinucleotide - reduced + Succinate  (cytosol)
   Genes: Psychrobacter_glaciei_S2_bc02__testmultiplegenomes.RAST.CDS.881 or Psychrobacter_glaciei_S2_bc02__testmultiplegenomes.RAST.CDS.1189

14. Succinate semialdehyde NADP plus oxidoreductase, EC 1.2.1.16, 1.2.1.79
   H2O + Nicotinamide adenine dinucleotide phosphate + Succinic semialdehyde → 2 H+ + Nicotinamide adenine dinucleotide phosphate - reduced + Succinate  (cytosol)
   Genes: Psychrobacter_glaciei_S2_bc02__testmultiplegenomes.RAST.CDS.884 or Psychrobacter_glaciei_S2_bc02__testmultiplegenomes.RAST.CDS.885

15. L Aspartic acid oxygen oxidoreductase deaminating, EC 1.4.3.16, 1.4.3.2
   H2O + O2 + L-Aspartate → Ammonium + Hydrogen peroxide + Oxaloacetate  (cytosol)
   Genes: Psychrobacter_glaciei_S2_bc02__testmultiplegenomes.RAST.CDS.2856

16. L Citrulline L aspartate ligase AMP forming, EC 6.3.4.5
   ATP + L-Aspartate + L-Citrulline → 2 H+ + Diphosphate + AMP + N(omega)-(L-Arginino)succinate  (cytosol)
   Genes: Psychrobacter_glaciei_S2_bc02__testmultiplegenomes.RAST.CDS.1196

17. 2 Nomega L argininosuccinate arginine lyase fumarate forming, EC 4.3.2.1
   N(omega)-(L-Arginino)succinate ⇌ Fumarate + L-Arginine  (cytosol)
   Genes: Psychrobacter_glaciei_S2_bc02__testmultiplegenomes.RAST.CDS.2117